Organism: Lolium perenne
Source: MapMan bin assignment (PLAZA 5.0)

Factor (3):
V3.Lp_chr2_0G14492, V3.Lp_chr4_0G992, V3.Lp_chr7_0.1G3986

Kinase (1):
V3.Lp_chr4_0G25262

Factor (1):
V3.Lp_chr4_0G17002

MapMan bin: External stimuli response > pathogen > effector-triggered immunity (ETI) network > RIN4-RPM1 immune signalling
Identifier: 26.9.2.2
Parent bin: External stimuli response > pathogen > effector-triggered immunity (ETI) network
Child terms with annotated genes: External stimuli response > pathogen > effector-triggered immunity (ETI) network > RIN4-RPM1 immune signalling > RPM1-interacting factor (RIN4) (3); External stimuli response > pathogen > effector-triggered immunity (ETI) network > RIN4-RPM1 immune signalling > RIN4-protein kinase (RIPK) (1); External stimuli response > pathogen > effector-triggered immunity (ETI) network > RIN4-RPM1 immune signalling > RIN4-regulatory factor (GCN4) (1)
